Thiamine diphosphate biosynthesis in Collinsella acetigenes

Class: Cofactor biosynthesis. Proteins placed by automatic annotation (unreviewed entries).

Sub-pathway: 4-amino-2-methyl-5-diphosphomethylpyrimidine from 5-amino-1-(5-phospho-D-ribosyl)imidazole
Step 2 of 3: hydroxymethylpyrimidine kinase (EC 2.7.1.49); phosphooxymethylpyrimidine kinase (EC 2.7.4.7). Genes: thiD (HF320_06980, A0A7X9UCW2)
  4-amino-5-hydroxymethyl-2-methylpyrimidine + ATP = 4-amino-2-methyl-5-(phosphooxymethyl)pyrimidine + ADP + H(+) [RHEA:23096]
  4-amino-2-methyl-5-(phosphooxymethyl)pyrimidine + ATP = 4-amino-2-methyl-5-(diphosphooxymethyl)pyrimidine + ADP [RHEA:19893]

Sub-pathway: 4-methyl-5-(2-phosphoethyl)-thiazole from 5-(2-hydroxyethyl)-4-methylthiazole
Step 1 of 1: hydroxyethylthiazole kinase (EC 2.7.1.50). Genes: thiM (HF320_06075, A0A7X9YJA0)
  5-(2-hydroxyethyl)-4-methylthiazole + ATP = 4-methyl-5-(2-phosphooxyethyl)-thiazole + ADP + H(+) [RHEA:24212]

Sub-pathway: thiamine phosphate from 4-amino-2-methyl-5-diphosphomethylpyrimidine and 4-methyl-5-(2-phosphoethyl)-thiazole
Step 1 of 1: thiamine phosphate synthase (EC 2.5.1.3). Genes: thiE (HF320_06085, A0A7X9YJ68)
  2-(2-carboxy-4-methylthiazol-5-yl)ethyl phosphate + 4-amino-2-methyl-5-(diphosphooxymethyl)pyrimidine + 2 H(+) = thiamine phosphate + CO2 + diphosphate [RHEA:47848]
  4-methyl-5-(2-phosphooxyethyl)-thiazole + 4-amino-2-methyl-5-(diphosphooxymethyl)pyrimidine + H(+) = thiamine phosphate + diphosphate [RHEA:22328]
  2-[(2R,5Z)-2-carboxy-4-methylthiazol-5(2H)-ylidene]ethyl phosphate + 4-amino-2-methyl-5-(diphosphooxymethyl)pyrimidine + 2 H(+) = thiamine phosphate + CO2 + diphosphate [RHEA:47844]

Not placed at a step:
Member: tRNA uracil 4-sulfurtransferase (EC 2.8.1.4). Genes: thiI (HF320_05240, A0A7X9UC44)
  [ThiI sulfur-carrier protein]-S-sulfanyl-L-cysteine + a uridine in tRNA + 2 reduced [2Fe-2S]-[ferredoxin] + ATP + H(+) = [ThiI sulfur-carrier protein]-L-cysteine + a 4-thiouridine in tRNA + 2 oxidized [2Fe-2S]-[ferredoxin] + AMP + diphosphate [RHEA:24176]
  [ThiS sulfur-carrier protein]-C-terminal Gly-Gly-AMP + S-sulfanyl-L-cysteinyl-[cysteine desulfurase] + AH2 = [ThiS sulfur-carrier protein]-C-terminal-Gly-aminoethanethioate + L-cysteinyl-[cysteine desulfurase] + A + AMP + 2 H(+) [RHEA:43340]
